Pathway: Ubiquinone and other terpenoid-quinone biosynthesis - Candidatus Enterovibrio altilux
KEGG pathway elux00130
Organism: Candidatus Enterovibrio altilux (Prokaryotes > Bacteria > other Gammaproteobacteria > Enterovibrio)
Genes are placed on KEGG's reference pathway by orthology. The organism may not use every step.
Class: Metabolism > Metabolism of cofactors and vitamins

Ubiquinone biosynthesis, prokaryotes, chorismate (+ polyprenyl-PP) => ubiquinol (module M00117, complete in this genome):
Step 1: Chorismate <=> 4-Hydroxybenzoate. 4-Hydroxybenzoate + Pyruvate <=> Chorismate (R01302, EC 4.1.3.40). Catalysed by chorismate lyase: BTN50_1899.
Step 2: 4-Hydroxybenzoate + all-trans-Polyprenyl diphosphate => 4-Hydroxy-3-polyprenylbenzoate. all-trans-Polyprenyl diphosphate + 4-Hydroxybenzoate <=> 4-Hydroxy-3-polyprenylbenzoate + Diphosphate (R05000, EC 2.5.1.39). Catalysed by 4-hydroxybenzoate polyprenyltransferase: BTN50_0936.
Step 3: 4-Hydroxy-3-polyprenylbenzoate => 2-Polyprenylphenol. 2-Polyprenylphenol + CO2 <=> 4-Hydroxy-3-polyprenylbenzoate (R04985, EC 4.1.1.98). Catalysed by 4-hydroxy-3-polyprenylbenzoate decarboxylase: BTN50_1132; flavin prenyltransferase: BTN50_0913.
Step 4: 2-Polyprenylphenol => 2-Polyprenyl-6-hydroxyphenol. 2-Polyprenylphenol + NADPH + H+ + Oxygen <=> 2-Polyprenyl-6-hydroxyphenol + NADP+ + H2O (R08768, EC 1.14.13.240). Catalysed by 2-polyprenylphenol 6-hydroxylase: BTN50_0260.
Step 5: 2-Polyprenyl-6-hydroxyphenol => 2-Polyprenyl-6-methoxyphenol. 2-Polyprenyl-6-hydroxyphenol + S-Adenosyl-L-methionine <=> 2-Polyprenyl-6-methoxyphenol + S-Adenosyl-L-homocysteine (R08769, EC 2.1.1.222). Catalysed by 2-polyprenyl-6-hydroxyphenyl methylase / 3-demethylubiquinone-9 3-methyltransferase: BTN50_1922.
Step 6: 2-Polyprenyl-6-methoxyphenol => 2-Methoxy-6-all-trans-polyprenyl-1,4-benzoquinol. 2-Polyprenyl-6-methoxyphenol + Oxygen <=> 2-Methoxy-6-all-trans-polyprenyl-1,4-benzoquinol + H2O (R12658, EC 1.14.13.-). Catalysed by 2-octaprenyl-6-methoxyphenol hydroxylase: BTN50_0259.
Step 7: 2-Methoxy-6-all-trans-polyprenyl-1,4-benzoquinol => 5-Methoxy-2-methyl-3-(all-trans-polyprenyl)benzene-1,4-diol. S-Adenosyl-L-methionine + 2-Methoxy-6-all-trans-polyprenyl-1,4-benzoquinol <=> S-Adenosyl-L-homocysteine + 5-Methoxy-2-methyl-3-(all-trans-polyprenyl)benzene-1,4-diol (R09737, EC 2.1.1.201). Catalysed by demethylmenaquinone methyltransferase / 2-methoxy-6-polyprenyl-1,4-benzoquinol methylase: BTN50_0777.
Step 8: 5-Methoxy-2-methyl-3-(all-trans-polyprenyl)benzene-1,4-diol => 3-Demethylubiquinol. 5-Methoxy-2-methyl-3-(all-trans-polyprenyl)benzene-1,4-diol + Reduced acceptor + Oxygen <=> 3-Demethylubiquinol + Acceptor + H2O (R12067, EC 1.14.99.60). Catalysed by 3-demethoxyubiquinol 3-hydroxylase: BTN50_0307.
Step 9: 3-Demethylubiquinol => Ubiquinol. S-Adenosyl-L-methionine + 3-Demethylubiquinol <=> S-Adenosyl-L-homocysteine + Ubiquinol (R12657, EC 2.1.1.64). Catalysed by 2-polyprenyl-6-hydroxyphenyl methylase / 3-demethylubiquinone-9 3-methyltransferase: BTN50_1922.

Menaquinone biosynthesis, chorismate (+ polyprenyl-PP) => menaquinol (module M00116, partly present):
Step 1: Chorismate <=> Isochorismate (R01717, EC 5.4.4.2). Catalysed by menaquinone-specific isochorismate synthase: BTN50_1474.
Step 2: Isochorismate => 2-Succinyl-5-enolpyruvyl-6-hydroxy-3-cyclohexene-1-carboxylate. Isochorismate + 2-Oxoglutarate <=> 2-Succinyl-5-enolpyruvyl-6-hydroxy-3-cyclohexene-1-carboxylate + CO2 (R08165, EC 2.2.1.9). Catalysed by 2-succinyl-5-enolpyruvyl-6-hydroxy-3-cyclohexene-1-carboxylate synthase: BTN50_1473.
Step 3: 2-Succinyl-5-enolpyruvyl-6-hydroxy-3-cyclohexene-1-carboxylate => (1R,6R)-6-Hydroxy-2-succinylcyclohexa-2,4-diene-1-carboxylate. Reaction R08166. No gene is listed for this step.
Step 4: (1R,6R)-6-Hydroxy-2-succinylcyclohexa-2,4-diene-1-carboxylate => 2-Succinylbenzoate. 2-Succinylbenzoate + H2O <=> (1R,6R)-6-Hydroxy-2-succinylcyclohexa-2,4-diene-1-carboxylate (R04031, EC 4.2.1.113). Catalysed by o-succinylbenzoate synthase: BTN50_1458.
Step 5: 2-Succinylbenzoate => 2-Succinylbenzoyl-CoA. ATP + 2-Succinylbenzoate + CoA <=> AMP + Diphosphate + 2-Succinylbenzoyl-CoA (R04030, EC 6.2.1.26). Catalysed by o-succinylbenzoate---CoA ligase: BTN50_1459.
Step 6: 2-Succinylbenzoyl-CoA <=> 1,4-Dihydroxy-2-naphthoyl-CoA. 2-Succinylbenzoyl-CoA <=> 1,4-Dihydroxy-2-naphthoyl-CoA + H2O (R07263, EC 4.1.3.36). Catalysed by naphthoate synthase: BTN50_1457.
Step 7: 1,4-Dihydroxy-2-naphthoyl-CoA => 1,4-Dihydroxy-2-naphthoate. Reaction R07262. No gene is listed for this step.
Step 8: 1,4-Dihydroxy-2-naphthoate + all-trans-Polyprenyl diphosphate => Demethylmenaquinol. all-trans-Polyprenyl diphosphate + 1,4-Dihydroxy-2-naphthoate <=> Demethylmenaquinol + Diphosphate + CO2 (R10757, EC 2.5.1.74). Catalysed by 1,4-dihydroxy-2-naphthoate polyprenyltransferase: BTN50_1041.
Step 9: Demethylmenaquinol => Menaquinol. Demethylmenaquinol + S-Adenosyl-L-methionine <=> Menaquinol + S-Adenosyl-L-homocysteine (R09736, EC 2.1.1.163). Catalysed by demethylmenaquinone methyltransferase / 2-methoxy-6-polyprenyl-1,4-benzoquinol methylase: BTN50_0777.

Further reactions:
Links 2-Polyprenyl-3-methyl-6-methoxy-1,4-benzoquinone and 2-Polyprenyl-3-methyl-5-hydroxy-6-methoxy-1,4-benzoquinone. 2-Polyprenyl-3-methyl-6-methoxy-1,4-benzoquinone + Reduced acceptor + Oxygen <=> 2-Polyprenyl-3-methyl-5-hydroxy-6-methoxy-1,4-benzoquinone + Acceptor + H2O (R08775, EC 1.14.13.-). Catalysed by 3-demethoxyubiquinol 3-hydroxylase: BTN50_0307.
2-Polyprenyl-6-methoxyphenol + Oxygen <=> 2-Polyprenyl-6-methoxy-1,4-benzoquinone + H2O (R08773, EC 1.14.13.-). Catalysed by 2-octaprenyl-6-methoxyphenol hydroxylase: BTN50_0259.
2-Polyprenyl-6-methoxy-1,4-benzoquinone + S-Adenosyl-L-methionine <=> 2-Polyprenyl-3-methyl-6-methoxy-1,4-benzoquinone + S-Adenosyl-L-homocysteine (R08774). Catalysed by demethylmenaquinone methyltransferase / 2-methoxy-6-polyprenyl-1,4-benzoquinol methylase: BTN50_0777.

Modules complete in this genome:
Ubiquinone biosynthesis, prokaryotes, chorismate (+ polyprenyl-PP) => ubiquinol (M00117)
